L-cysteine biosynthesis in Thalassotalea piscium

Class: Amino-acid biosynthesis. Proteins placed by automatic annotation (unreviewed entries).

Sub-pathway: L-cysteine from L-serine
Step 2 of 2: cysteine synthase (EC 2.5.1.47). Genes: HNQ55_000949 (A0A7X0TSW3)
  O-acetyl-L-serine + hydrogen sulfide = L-cysteine + acetate [RHEA:14829]
